Tricarboxylic acid cycle in Leptotrombidium deliense

Class: Carbohydrate metabolism. Proteins placed by automatic annotation (unreviewed entries).

Sub-pathway: isocitrate from oxaloacetate
Step 1 of 2: citrate synthase (unknown stereospecificity) (EC 2.3.3.16); citrate (Si)-synthase (EC 2.3.3.1). Genes: B4U80_10870 (A0A443S6T2)
  oxaloacetate + acetyl-CoA + H2O = citrate + CoA + H(+) [RHEA:16845]
Step 2 of 2: aconitate hydratase (EC 4.2.1.3). Genes: B4U80_06215 (A0A443SRU5)
  citrate = D-threo-isocitrate [RHEA:10336]

Sub-pathway: succinate from succinyl-CoA (ligase route)
Step 1 of 1: succinate--CoA ligase (ADP-forming) (EC 6.2.1.5); succinate--CoA ligase (GDP-forming) (EC 6.2.1.4). Genes: B4U80_09944 (A0A443S299), B4U80_00763 (A0A443SHL9)
  succinate + ATP + CoA = succinyl-CoA + ADP + phosphate [RHEA:17661]
  GTP + succinate + CoA = succinyl-CoA + GDP + phosphate [RHEA:22120]

Sub-pathway: fumarate from succinate (eukaryal route)
Step 1 of 1: succinate dehydrogenase (EC 1.3.5.1). Genes: B4U80_07781 (A0A443SCC7)
  a quinone + succinate = fumarate + a quinol [RHEA:40523]

Not placed at a step:
Other members. Genes: B4U80_11341 (A0A443S1U8), B4U80_02408 (A0A443S454)
